A KEGG organism pathway
Organism: Monodelphis domestica (gray short-tailed opossum) (Eukaryotes > Animals > Mammals > Didelphimorphia)
Genes are placed on KEGG's reference pathway by orthology. The organism may not use every step.

## Interactions and regulation (reference wiring, genes placed by orthology)
- Key: -> activation, -| inhibition, => induced expression, =| repressed expression, --- binding, -+- dissociation, ..> indirect effect, -/- lost interaction, ... state change.
- IL6 -> IL6R
- IL6R -> STAT3 (indirect effect)
- STAT3 => HIF1A
- EGF/IGF1 -> INSR group (INSR, EGFR, IGF1R, ERBB2)
- INSR group -> MAP2K1/MAP2K2; PIK3CA group (PIK3CA, PIK3CB, PIK3CD, PIK3R1, PIK3R2, PIK3R3) (indirect effect)
- MAP2K1/MAP2K2 -> MAPK1/MAPK3
- MAPK1/MAPK3 -> MKNK2/MKNK1
- MAPK1/MAPK3 -| EIF4EBP1
- MKNK2/MKNK1 -> EIF4E group (EIF4E, EIF4E2, EIF4E1B, 100030355 [EIF4E])
- EIF4EBP1 -| EIF4E group
- PIK3CA group -> AKT2/AKT1/AKT3
- AKT2/AKT1/AKT3 -> MTOR (indirect effect)
- MTOR -> RPS6KB2/RPS6KB1/100011566 [RPS6KB]
- MTOR -| EIF4EBP1
- RPS6KB2/RPS6KB1/100011566 [RPS6KB] -> RPS6
- Lipopolysaccharide -> TLR4
- TLR4 -> RELA/NFKB1 (indirect effect)
- RELA/NFKB1 => HIF1A
- IFNGR1/IFNGR2 -> RELA/NFKB1 (indirect effect)
- the complex of VHL + RBX1 + ELOC -| HIF1A (ubiquitination)
- HIF1A => EGF

## Genes
- IL6 (103104339): interleukin 6 [K05405]
- IL6R (100020561): interleukin 6 receptor [K05055]
- STAT3 (100011382): signal transducer and activator of transcription 3 [K04692]
- TLR4 (100014467): toll like receptor 4 [K10160]
- IFNGR1 (100031565): interferon gamma receptor 1 [K05132]
- IFNGR2 (103106298): interferon gamma receptor 2 [K05133]
- RELA (100030053): RELA proto-oncogene, NF-kB subunit [K04735]
- NFKB1 (100014446): nuclear factor kappa [K02580]
- EGF (100619143): epidermal growth factor [K04357]
- IGF1 (100021295): insulin like growth factor 1 [K05459]
- INSR (100027215): insulin receptor [K04527; EC 2.7.10.1]
- EGFR (100029625): epidermal growth factor receptor [K04361; EC 2.7.10.1]
- IGF1R (100020095): insulin like growth factor 1 receptor [K05087; EC 2.7.10.1]
- ERBB2 (100017172): erb-b2 receptor tyrosine kinase 2 [K05083; EC 2.7.10.1]
- MAP2K1 (100018410): mitogen-activated protein kinase kinase 1 [K04368; EC 2.7.12.2]
- MAP2K2 (100018044): mitogen-activated protein kinase kinase 2 [K04369; EC 2.7.12.2]
- MAPK1 (100028096): mitogen-activated protein kinase 1 [K04371; EC 2.7.11.24]
- MAPK3 (100012916): mitogen-activated protein kinase 3 [K04371; EC 2.7.11.24]
- MKNK2 (100018991): MAP kinase interacting serine/threonine kinase 2 [K04372; EC 2.7.11.1]
- MKNK1 (100023816): MAP kinase interacting serine/threonine kinase 1 [K04372; EC 2.7.11.1]
- PIK3CA (100010412): phosphatidylinositol-4,5-bisphosphate 3-kinase catalytic subunit alpha [K00922; EC 2.7.1.153]
- PIK3CB (100017332): phosphatidylinositol-4,5-bisphosphate 3-kinase catalytic subunit beta [K00922; EC 2.7.1.153]
- PIK3CD (100024769): phosphatidylinositol-4,5-bisphosphate 3-kinase catalytic subunit delta [K00922; EC 2.7.1.153]
- PIK3R1 (100019317): phosphoinositide-3-kinase regulatory subunit 1 [K02649]
- PIK3R2 (100032726): phosphoinositide-3-kinase regulatory subunit 2 [K02649]
- PIK3R3 (100616957): phosphoinositide-3-kinase regulatory subunit 3 [K02649]
- AKT2 (100014564): AKT serine/threonine kinase 2 [K04456; EC 2.7.11.1]
- AKT1 (100019947): AKT serine/threonine kinase 1 [K04456; EC 2.7.11.1]
- AKT3 (100027373): AKT serine/threonine kinase 3 [K04456; EC 2.7.11.1]
- MTOR (100619675): mechanistic target of rapamycin [K07203; EC 2.7.11.1]
- EIF4EBP1 (100029774): eukaryotic translation initiation factor 4E binding protein 1 [K07205]
- EIF4E (100013384): eukaryotic translation initiation factor 4E [K03259]
- EIF4E2 (100011562): eukaryotic translation initiation factor 4E family member 2 [K03259]
- EIF4E1B (100617684): eukaryotic translation initiation factor 4E family member 1B [K03259]
- 100030355: eukaryotic translation initiation factor 4E type 1B-like [K03259]
- RPS6KB2 (100014573): ribosomal protein S6 kinase B2 [K04688; EC 2.7.11.1]
- RPS6KB1 (100010269): ribosomal protein S6 kinase B1 [K04688; EC 2.7.11.1]
- 100011566: ribosomal protein S6 kinase beta-1-like [K04688; EC 2.7.11.1]
- RPS6 (100010172): ribosomal protein S6 [K02991]
- HIF1A (100027212): hypoxia inducible factor 1 alpha subunit [K08268]
- VHL (100024305): von Hippel-Lindau tumor suppressor [K03871]
- RBX1 (100013521): ring-box 1 [K03868; EC 2.3.2.32]
- ELOC (100028060): elongin [K03872]

## Compounds on the reference map, across all species
ATP; Oxygen; Pyruvate; Acetyl-CoA; 2-Oxoglutarate; D-Glucose; Ascorbate; Calcium cation; Diacylglycerol; (S)-Lactate; Lipopolysaccharide; Nitric oxide; Superoxide; D-myo-Inositol 1,4,5-trisphosphate; Fe2+

Name of this pathway: HIF-1 signaling pathway - Monodelphis domestica (gray short-tailed opossum)
KEGG pathway mdo04066
Class: Environmental Information Processing > Signal transduction

Hypoxia-inducible factor 1 (HIF-1) is a transcription factor that functions as a master regulator of oxygen homeostasis. It consists of two subunits: an inducibly-expressed HIF-1alpha subunit and a constitutively-expressed HIF-1beta subunit. Under normoxia, HIF-1 alpha undergoes hydroxylation at specific prolyl residues which leads to an immediate ubiquitination and subsequent proteasomal degradation of the subunit. In contrast, under hypoxia, HIF-1 alpha subunit becomes stable and interacts with coactivators such as p300/CBP to modulate its transcriptional activity. Eventually, HIF-1 acts as a master regulator of numerous hypoxia-inducible genes under hypoxic conditions. The target genes of HIF-1 encode proteins that increase O2 delivery and mediate adaptive responses to O2 deprivation. Despite its name, HIF-1 is induced not only in response to reduced oxygen availability but also by other stimulants, such as nitric oxide, or various growth factors.

## Related pathways
- Citrate cycle (TCA cycle); MAPK signaling pathway; Calcium signaling pathway; Ubiquitin mediated proteolysis; mTOR signaling pathway; PI3K-Akt signaling pathway; VEGF signaling pathway
